Organism: Rattus norvegicus (translated from human by orthology)

Regulation collected from pathway and interaction resources:
1. Foxp3 regulates transcription of [this gene product] [HTRIdb; PMID 20554955]

Target: A6HP16
Identifier: A6HP16